Adenosylcobalamin biosynthesis in Pseudotamlana carrageenivorans

Class: Cofactor biosynthesis. Proteins placed by automatic annotation (unreviewed entries).

Sub-pathway: adenosylcobalamin from cob(II)yrinate a,c-diamide
Step 2 of 7: corrinoid adenosyltransferase (EC 2.5.1.17). Genes: C1A40_01575 (A0A2I7SEC8)
  2 cob(II)alamin + reduced [electron-transfer flavoprotein] + 2 ATP = 2 adenosylcob(III)alamin + 2 triphosphate + oxidized [electron-transfer flavoprotein] + 3 H(+) [RHEA:28671]
  2 cob(II)yrinate a,c diamide + reduced [electron-transfer flavoprotein] + 2 ATP = 2 adenosylcob(III)yrinate a,c-diamide + 2 triphosphate + oxidized [electron-transfer flavoprotein] + 3 H(+) [RHEA:11528]
Step 5 of 7: adenosylcobinamide-phosphate guanylyltransferase (EC 2.7.7.62); adenosylcobinamide kinase (EC 2.7.1.156). Genes: C1A40_01175 (A0A2I7SE60)
  adenosylcob(III)inamide phosphate + GTP + H(+) = adenosylcob(III)inamide-GDP + diphosphate [RHEA:22712]
  adenosylcob(III)inamide + ATP = adenosylcob(III)inamide phosphate + ADP + H(+) [RHEA:15769]
  adenosylcob(III)inamide + GTP = adenosylcob(III)inamide phosphate + GDP + H(+) [RHEA:15765]
Step 7 of 7: adenosylcobinamide-GDP ribazoletransferase (EC 2.7.8.26). Genes: cobS (C1A40_01185, A0A2I7SE45)
  alpha-ribazole 5'-phosphate + adenosylcob(III)inamide-GDP = adenosylcob(III)alamin 5'-phosphate + GMP + H(+) [RHEA:23560]
  alpha-ribazole + adenosylcob(III)inamide-GDP = adenosylcob(III)alamin + GMP + H(+) [RHEA:16049]
